Dimethylallyl diphosphate biosynthesis in Vibrio ishigakensis

Class: Isoprenoid biosynthesis. Proteins placed by automatic annotation (unreviewed entries).

Sub-pathway: dimethylallyl diphosphate from (2E)-4-hydroxy-3-methylbutenyl diphosphate
Step 1 of 1: 4-hydroxy-3-methylbut-2-enyl diphosphate reductase (EC 1.17.7.4). Genes: ispH (JCM19231_268, A0A0B8NJF4)
  isopentenyl diphosphate + 2 oxidized [2Fe-2S]-[ferredoxin] + H2O = (2E)-4-hydroxy-3-methylbut-2-enyl diphosphate + 2 reduced [2Fe-2S]-[ferredoxin] + 2 H(+) [RHEA:24488]
  dimethylallyl diphosphate + 2 oxidized [2Fe-2S]-[ferredoxin] + H2O = (2E)-4-hydroxy-3-methylbut-2-enyl diphosphate + 2 reduced [2Fe-2S]-[ferredoxin] + 2 H(+) [RHEA:24825]
